Acinetobacter_bereziniae_strain_XH901_SEED_model (emmamglass/reconstructor): Arginine and proline metabolism
Organism: Acinetobacter bereziniae
25 reactions and 33 genes.
The model file names no subsystems; reactions are grouped by the subsystem or pathway that their identifiers have in BiGG, VMH, KEGG or MetaCyc, so a group may be only a fragment of its pathway.

reaction | equation | compartment | EC | gene rule | PMID
trans-4-Hydroxy-L-proline 2-epimerase | trans-4-Hydroxy-L-proline ⇌ cis-4-Hydroxy-D-proline | cytosol_0 | 5.1.1.8 | fig|106648.24.peg.2219 | -
Creatinine iminohydrolase | H2O + H+ + Creatinine ⇌ NH3 + N-Methylhydantoin | cytosol_0 | 3.5.4.1, 3.5.4.21 | fig|106648.24.peg.431 or fig|106648.24.peg.4230 | -
1-Pyrroline-4-hydroxy-2-carboxylate aminohydrolase (decyclizing) | NH3 + 2,5-Dioxopentanoate → H2O + H+ + 1-Pyrroline-4-hydroxy-2-carboxylate | cytosol_0 | 3.5.4.22 | fig|106648.24.peg.255 | -
gamma-glutamyl-gamma aminobutyric acid dehydrogenase | H2O + NADP + gamma-glutamyl-gamma-butyraldehyde → NADPH + 2 H+ + gamma-Glutamyl-GABA | cytosol_0 | 1.2.1.- | fig|106648.24.peg.3845 | -
L-Proline:NADP+ 5-oxidoreductase | NADP + L-Proline ⇌ NADPH + 2 H+ + 1-Pyrroline-5-carboxylate | cytosol_0 | 1.5.1.2 | fig|106648.24.peg.833 | -
L-Proline:NAD+ 5-oxidoreductase | NAD + L-Proline ⇌ NADH + 2 H+ + 1-Pyrroline-5-carboxylate | cytosol_0 | 1.5.1.2 | fig|106648.24.peg.833 | -
carbamoyl-phosphate:N2-acetyl-L-ornithine carbamoyltransferase | Carbamoylphosphate + N-Acetylornithine → Phosphate + H+ + N-Acetyl-L-citrulline | cytosol_0 | 2.1.3.9 | fig|106648.24.peg.2582 | -
4-Aminobutyraldehyde:NAD+ oxidoreductase | H2O + NADP + 4-Aminobutanal → NADPH + 2 H+ + GABA | cytosol_0 | 1.2.1.3 | fig|106648.24.peg.1465 or fig|106648.24.peg.2564 or fig|106648.24.peg.2220 or fig|106648.24.peg.1613 or fig|106648.24.peg.3808 or fig|106648.24.peg.3409 or fig|106648.24.peg.2938 or fig|106648.24.peg.244 or fig|106648.24.peg.2988 | -
L Arginine 4 aminobutanoate amidinotransferase | L-Arginine + GABA ⇌ Ornithine + 4-Guanidinobutanoate | cytosol_0 | 2.1.4.1 | fig|106648.24.peg.2501 | -
N2-Acetyl-L-ornithine:L-glutamate N-acetyltransferase | L-Glutamate + N-Acetylornithine ⇌ Ornithine + N-Acetyl-L-glutamate | cytosol_0 | 2.3.1.35 | fig|106648.24.peg.3675 | -
L ornithine carboxy lyase putrescine forming | Ornithine + H+ → CO2 + Putrescine | cytosol_0 | 4.1.1.17 | fig|106648.24.peg.1090 | -
Carbamoyl-phosphate:L-ornithine carbamoyltransferase | Ornithine + Carbamoylphosphate → Phosphate + H+ + Citrulline | cytosol_0 | 2.1.3.3 | fig|106648.24.peg.1989 | -
4-aminobutanal:NAD+ 1-oxidoreductase | H2O + NAD + 4-Aminobutanal → NADH + 2 H+ + GABA | cytosol_0 | 1.2.1.-, 1.2.1.19, 1.2.1.3 | (fig|106648.24.peg.2220 or fig|106648.24.peg.1613 or fig|106648.24.peg.3808 or fig|106648.24.peg.2564 or fig|106648.24.peg.1465 or fig|106648.24.peg.2988 or fig|106648.24.peg.2938 or fig|106648.24.peg.3409 or fig|106648.24.peg.244) or fig|106648.24.peg.3845 or fig|106648.24.peg.110 | -
rxn05126 | H2O + NAD + gamma-glutamyl-gamma-butyraldehyde → NADH + 2 H+ + gamma-Glutamyl-GABA | cytosol_0 | 1.2.1.- | fig|106648.24.peg.3845 | -
N acetyl L glutamate 5 semialdehyde NADP plus 5 oxidoreductase phosphrylating | NADPH + H+ + n-acetylglutamyl-phosphate → NADP + Phosphate + 2-Acetamido-5-oxopentanoate | cytosol_0 | 1.2.1.38 | fig|106648.24.peg.1969 | -
Agmatine iminohydrolase | H2O + Agmatine → NH3 + N-Carbamoylputrescine | cytosol_0 | 3.5.3.12 | fig|106648.24.peg.2936 | -
proline racemase | L-Proline ⇌ D-Proline | cytosol_0 | 5.1.1.4 | fig|106648.24.peg.2219 | -
Urea:carbon-dioxide ligase (ADP-forming) | ATP + Urea + H2CO3 → ADP + Phosphate + H+ + Allophanate | cytosol_0 | 6.3.4.6 | fig|106648.24.peg.2913 or fig|106648.24.peg.3471 | -
Urea-1-carboxylate amidohydrolase | H2O + 3 H+ + Allophanate → 2 CO2 + 2 NH3 | cytosol_0 | 3.5.1.54 | (fig|106648.24.peg.1646 or fig|106648.24.peg.2908 or fig|106648.24.peg.3472) or (fig|106648.24.peg.3827 and fig|106648.24.peg.3827) | -
ATP:L-glutamate 5-phosphotransferase | ATP + L-Glutamate ⇌ ADP + L-Glutamyl 5-phosphate | cytosol_0 | 2.7.2.11 | fig|106648.24.peg.1453 | -
L glutamate 5 semialdehyde NADP plus 5 oxidoreductase phosphorylating | NADPH + H+ + L-Glutamyl 5-phosphate → NADP + Phosphate + L-Glutamate5-semialdehyde | cytosol_0 | 1.2.1.41 | fig|106648.24.peg.3626 | -
L-glutamate 5-semialdehyde dehydratase (spontaneous) | L-Glutamate5-semialdehyde → H2O + H+ + 1-Pyrroline-5-carboxylate | cytosol_0 | - | unknown gene | -
L-Glutamate 5-semialdehyde:NAD+ oxidoreductase | H2O + NAD + L-Glutamate5-semialdehyde → NADH + L-Glutamate + 2 H+ | cytosol_0 | 1.2.1.88, 1.5.1.12 | fig|106648.24.peg.2398 | -
Acetyl-CoA:L-glutamate N-acetyltransferase | Acetyl-CoA + L-Glutamate → CoA + H+ + N-Acetyl-L-glutamate | cytosol_0 | 2.3.1.1 | fig|106648.24.peg.3675 or fig|106648.24.peg.45 | -
L-Ornithine:2-oxo-acid aminotransferase | L-Glutamate5-semialdehyde + L-Glutamate → 2-Oxoglutarate + Ornithine | cytosol_0 | 2.6.1.13 | unknown gene | -

Genes: fig|106648.24.peg.2219, fig|106648.24.peg.1453, fig|106648.24.peg.3675, fig|106648.24.peg.45, fig|106648.24.peg.431, fig|106648.24.peg.4230, fig|106648.24.peg.1090, fig|106648.24.peg.255, fig|106648.24.peg.3845, fig|106648.24.peg.833, fig|106648.24.peg.2582, fig|106648.24.peg.2501, fig|106648.24.peg.1465, fig|106648.24.peg.2564, fig|106648.24.peg.2220, fig|106648.24.peg.1613, fig|106648.24.peg.3808, fig|106648.24.peg.3409, fig|106648.24.peg.2938, fig|106648.24.peg.244, fig|106648.24.peg.2988, fig|106648.24.peg.110, fig|106648.24.peg.3626, fig|106648.24.peg.1969, fig|106648.24.peg.2398, fig|106648.24.peg.1646, fig|106648.24.peg.2908, fig|106648.24.peg.3472, fig|106648.24.peg.3827, fig|106648.24.peg.2936, fig|106648.24.peg.1989, fig|106648.24.peg.2913, fig|106648.24.peg.3471